# Caprolactam degradation - Neoundibacterium parvum
KEGG pathway upv00930
Organism: Neoundibacterium parvum (Prokaryotes > Bacteria > Betaproteobacteria > Neoundibacterium)
Genes are placed on KEGG's reference pathway by orthology. The organism may not use every step.
Class: Metabolism > Xenobiotics biodegradation and metabolism

## Reactions
* 5-Carboxy-2-pentenoyl-CoA => (3S)-3-Hydroxyadipyl-CoA. 5-Carboxy-2-pentenoyl-CoA + H2O <=> (3S)-3-Hydroxyadipyl-CoA (R06942, EC 4.2.1.17). Catalysed by enoyl-CoA hydratase: EJN92_12455.
* Cyclohexane => Cyclohexanol. Cyclohexane + Oxygen + NADH + H+ <=> Cyclohexanol + NAD+ + H2O (R06945, EC 1.14.15.3). Catalysed by alkane 1-monooxygenase: EJN92_08105.
